# Cell cycle organisation > organelle division > plastid division > FtsZ ring placement

Organism: Utricularia gibba
Source: MapMan bin assignment (PLAZA 5.0)

Cell cycle organisation > organelle division > plastid division > FtsZ ring placement > assembly factor (MinD) (1):
unitig_37.g11971

Cell cycle organisation > organelle division > plastid division > FtsZ ring placement > MinD-interacting factor (MCD1) (1):
- unitig_22.g5745

Cell cycle organisation > organelle division > plastid division > FtsZ ring placement > assembly factor (MinE) (1):
- unitig_21.g20859

Cell cycle organisation > organelle division > plastid division > FtsZ ring placement > assembly factor (ARC3) (1):
- unitig_699.g19471

Cell cycle organisation > organelle division > plastid division > FtsZ ring placement > assembly regulator (ARC6) (1):
unitig_26.g9841

Cell cycle organisation > organelle division > plastid division > FtsZ ring placement > assembly regulator (PARC6) (1):
unitig_26.g10113

Identifier: 13.6.1.2
Parent bin: Cell cycle organisation > organelle division > plastid division
Child terms with annotated genes: Cell cycle organisation > organelle division > plastid division > FtsZ ring placement > assembly factor (MinD) (1); Cell cycle organisation > organelle division > plastid division > FtsZ ring placement > MinD-interacting factor (MCD1) (1); Cell cycle organisation > organelle division > plastid division > FtsZ ring placement > assembly factor (MinE) (1); Cell cycle organisation > organelle division > plastid division > FtsZ ring placement > assembly factor (ARC3) (1); Cell cycle organisation > organelle division > plastid division > FtsZ ring placement > assembly regulator (ARC6) (1); Cell cycle organisation > organelle division > plastid division > FtsZ ring placement > assembly regulator (PARC6) (1)
